D-glucarate degradation in Paramesorhizobium deserti

Class: Carbohydrate acid metabolism. Proteins placed by automatic annotation (unreviewed entries).

Sub-pathway: 2,5-dioxopentanoate from D-glucarate
Step 2 of 2: 5-dehydro-4-deoxyglucarate dehydratase (EC 4.2.1.41). Genes: ATN84_21535 (A0A135HNM3), ATN84_18760 (A0A135HQ31)
  5-dehydro-4-deoxy-D-glucarate + H(+) = 2,5-dioxopentanoate + CO2 + H2O [RHEA:24608]
